Organism: Panicum hallii
Source: MapMan bin assignment (PLAZA 5.0)

Genes assigned to this bin (2):
- Pahal.7G190900
- Pahal.1G291200

MapMan bin: Cellular respiration > tricarboxylic acid cycle > isocitrate dehydrogenase heterodimer > regulatory component
Identifier: 2.3.3.2
Parent bin: Cellular respiration > tricarboxylic acid cycle > isocitrate dehydrogenase heterodimer
